Organism: Arabidopsis thaliana
Source: MapMan bin assignment (MapMan store resource 532)

Genes assigned to this bin (17):
- AT1G48990 (Oleosin family protein)
- OLEO4 (oleosin 4)
- AT3G01570 (Oleosin family protein)
- AT5G07571 (Oleosin family protein)
- OLEO1 (oleosin 1)
- GRP20 (glycine-rich protein 20)
- AT5G07600 (Oleosin family protein)
- AT3G18570 (Oleosin family protein)
- AT2G25890 (Oleosin family protein)
- GRP16 (glycine-rich protein 16)
- OLEO2 (oleosin 2)
- GRP19 (glycine-rich protein 19)
- GRP14 (glycine-rich protein 14)
- GRP18 (glycine-rich protein 18)
- OLEO3 (oleosin3)
- GRP17 (glycine rich protein 17)
- AT5G61610 (Oleosin family protein)

MapMan bin: Lipid metabolism > lipid droplet-associated activities > lipid droplet structural protein (OLEOSIN/OLO)
Identifier: 5.8.2
Parent bin: Lipid metabolism > lipid droplet-associated activities
